Organism: Brassica napus
Source: MapMan bin assignment (PLAZA 5.0)

Genes assigned to this bin (10):
A02p24180, A03p32110, A04p34060, A07p25390, A09p00380, A09p53310, C03p39120, C04p71860, C08p36110, C09p00520

MapMan bin: RNA processing > RNA surveillance > mRNA deadenylation-dependent decay > mRNA helicase (DHH1/DDX6)
Identifier: 16.4.2.6
Parent bin: RNA processing > RNA surveillance > mRNA deadenylation-dependent decay
